Lipopolysaccharide biosynthesis in Prevotella copri CB7 DSM 18205
Subsystem of AGORA2 Prevotella copri CB7 DSM 18205, a genome-scale metabolic model of Prevotella copri CB7 DSM 18205, version 2.01. It holds 30 reactions and 23 genes.
Reactions are grouped by the subsystem they have in other AGORA2 strains.

1. 3-deoxy-D-manno-octulosonic-acid 8-phosphate synthease, reversible, EC 2.5.1.55
   D-Arabinose 5-phosphate + Water + Phosphoenolpyruvate <-> 3-Deoxy-D-manno-octulosonate 8-phosphate + hydrogenphosphate  (cytoplasm)
   Genes: 537011.5.peg.1100 or 537011.5.peg.2831
   MetaNetX MNXR3176

2. 3-deoxy-manno-octulosonate-8-phosphatase, EC 3.1.3.45
   Water + 3-Deoxy-D-manno-octulosonate 8-phosphate -> 3-Deoxy-D-manno-2-octulosonate + hydrogenphosphate  (cytoplasm)
   Genes: 537011.5.peg.190 or 537011.5.peg.4761
   MetaNetX MNXR3175

3. 3-deoxy-manno-octulosonate cytidylyltransferase, EC 2.7.7.38
   CTP + 3-Deoxy-D-manno-2-octulosonate -> CMP-3-deoxy-D-manno-octulosonate + Diphosphate  (cytoplasm)
   Genes: 537011.5.peg.2495 or 537011.5.peg.3112
   MetaNetX MNXR69298

4. 3-deoxy-D-manno-octulosonic acid transferase, EC 2.4.99.13
   CMP-3-deoxy-D-manno-octulosonate + KDO-lipid IV(A) <-> CMP + proton + KDO(2)-lipid IV(A)  (cytoplasm)
   Genes: 537011.5.peg.1774 or 537011.5.peg.4924
   MetaNetX MNXR3620

5. Endotoxin Synthesis (lauroyl transferase), EC 2.3.1.-
   Dodecanoyl-ACP (n-C12:0ACP) + KDO(2)-lipid IV(A) -> acyl carrier protein + KDO(2)-lipid IV(A) with laurate  (cytoplasm)
   Genes: 537011.5.peg.1960 or 537011.5.peg.4300
   MetaNetX MNXR37169

6. Endotoxin Synthesis (myristoyl transferase), EC 2.3.1.-
   KDO(2)-lipid IV(A) with laurate + Myristoyl-ACP (n-C14:0ACP) -> acyl carrier protein + KDO(2)-lipid (A)  (cytoplasm)
   MetaNetX MNXR26675

7. heptosyltransferase I (LPS core synthesis), EC 2.4.1.-
   ADP-L-glycero-D-manno-heptose + KDO(2)-lipid (A) -> ADP + proton + heptosyl-kdo2-lipidA  (cytoplasm)
   MetaNetX MNXR2941

8. heptosyltransferase II (LPS core synthesis), EC 2.4.1.-
   ADP-L-glycero-D-manno-heptose + heptosyl-kdo2-lipidA -> ADP + proton + heptosyl-heptosyl-kdo2-lipidA  (cytoplasm)
   MetaNetX MNXR2942

9. LPS heptose kinase I (LPS core synthesis), EC 2.7.1.166
   ATP + heptosyl-heptosyl-kdo2-lipidA -> ADP + proton + phospho-heptosyl-heptosyl-kdo2-lipidA  (cytoplasm)
   MetaNetX MNXR69227

10. heptosyltransferase III (LPS core synthesis), EC 2.4.1.-
   ADP-L-glycero-D-manno-heptose + phospho-heptosyl-heptosyl-kdo2-lipidA -> ADP + proton + heptosyl-phospho-heptosyl-heptosyl-kdo2-lipidA  (cytoplasm)
   MetaNetX MNXR83108

11. LPS heptose kinase II (LPS core synthesis), EC 2.7.1.167
   ATP + heptosyl-phospho-heptosyl-heptosyl-kdo2-lipidA -> ADP + proton + phospho-heptosyl-phospho-heptosyl-heptosyl-kdo2-lipidA  (cytoplasm)
   MetaNetX MNXR69228

12. 3-deoxy-D-manno-octulosonic acid transferase III (LPS core biosynthesis), EC 2.4.99.12
   CMP-3-deoxy-D-manno-octulosonate + phospho-heptosyl-phospho-heptosyl-heptosyl-kdo2-lipidA -> CMP + proton + kdo-phospho-heptosyl-phospho-heptosyl-heptosyl-kdo2-lipidA  (cytoplasm)
   MetaNetX MNXR69478

13. rhamnosyltransferase I (LPS core biosynthesis), EC 2.4.1.-
   dTDP-L-rhamnose + kdo-phospho-heptosyl-phospho-heptosyl-heptosyl-kdo2-lipidA -> dTDP + proton + inner core oligosaccharide lipid A (E coli)  (cytoplasm)
   MetaNetX MNXR94267

14. glucosyltransferase I (LPS core synthesis), EC 2.4.1.-
   inner core oligosaccharide lipid A (E coli) + UDPglucose -> glucosyl-inner core oligosaccharide lipid A + proton + UDP  (cytoplasm)
   MetaNetX MNXR94192

15. galactosyltransferase I (LPS core synthesis), EC 2.4.1.-
   glucosyl-inner core oligosaccharide lipid A + UDPglucose -> galactosyl-glucosyl-inner core oligosaccharide lipid A + proton + UDP  (cytoplasm)
   MetaNetX MNXR69104

16. glucosyltransferase II (LPS core synthesis), EC 2.4.1.-
   galactosyl-glucosyl-inner core oligosaccharide lipid A + UDPglucose -> glucosyl-galactosyl-glucosyl-inner core oligosaccharide lipid A + proton + UDP  (cytoplasm)
   MetaNetX MNXR69158

17. glucosyltransferase III (LPS core synthesis), EC 2.4.1.-
   glucosyl-galactosyl-glucosyl-inner core oligosaccharide lipid A + UDPglucose -> glucosyl-glucosyl-galactosyl-glucosyl-inner core oligosaccharide lipid A + proton + UDP  (cytoplasm)
   MetaNetX MNXR69159

18. heptosyltransferase IV (LPS core synthesis), EC 2.4.1.56
   ADP-L-glycero-D-manno-heptose + glucosyl-glucosyl-galactosyl-glucosyl-inner core oligosaccharide lipid A -> ADP + core oligosaccharide lipid A + proton  (cytoplasm)
   MetaNetX MNXR83109

19. 3-deoxy-D-manno-octulosonic acid transferase, EC 2.4.99.12
   CMP-3-deoxy-D-manno-octulosonate + 2,3,23-Tetrakis(beta-hydroxymyristoyl)-D-glucosaminyl-1,6-beta-D-glucosamine 1,4-bisphosphate -> CMP + proton + KDO-lipid IV(A)  (cytoplasm)
   Genes: 537011.5.peg.1774 or 537011.5.peg.4924
   MetaNetX MNXR3619

20. sedoheptulose 7-phosphate isomerase (reversible), EC 5.3.1.-
   Sedoheptulose 7-phosphate <-> D-Glycero-D-manno-heptose 7-phosphate  (cytoplasm)
   Genes: 537011.5.peg.2129 or 537011.5.peg.5423
   MetaNetX MNXR19002

21. D-glycero-D-manno-heptose 7-phosphate kinase, EC 2.7.1.167, 2.7.7.70
   ATP + D-Glycero-D-manno-heptose 7-phosphate -> ADP + D-Glycero-D-manno-heptose 1,7-bisphosphate + proton  (cytoplasm)
   MetaNetX MNXR58824

22. D-glycero-D-manno-heptose 1,7-bisphosphate phosphatase, EC 3.1.3.82, 3.1.3.83
   D-Glycero-D-manno-heptose 1,7-bisphosphate + Water -> D-Glycero-D-manno-heptose 1-phosphate + hydrogenphosphate  (cytoplasm)
   Genes: 537011.5.peg.5422
   MetaNetX MNXR2786

23. D-glycero-D-manno-hepose 1-phosphate adenyltransferase, EC 2.7.1.167, 2.7.7.70
   ATP + D-Glycero-D-manno-heptose 1-phosphate + proton -> ADP-D-glycero-D-manno-heptose + Diphosphate  (cytoplasm)
   MetaNetX MNXR74523

24. ADP-D-glycero-D-manno-heptose epimerase, EC 5.1.3.20
   ADP-D-glycero-D-manno-heptose -> ADP-L-glycero-D-manno-heptose  (cytoplasm)
   MetaNetX MNXR74422

25. dTDP-4-dehydrorhamnose reductase, reversible, EC 1.1.1.133
   dTDP-4-dehydro-6-deoxy-L-mannose(2-) + proton + Nicotinamide adenine dinucleotide phosphate - reduced <-> dTDP-L-rhamnose + Nicotinamide adenine dinucleotide phosphate  (cytoplasm)
   Genes: 537011.5.peg.101 or 537011.5.peg.3601
   MetaNetX MNXR69950

26. UDP-3-O-acetylglucosamine deacetylase, EC 3.5.1.108
   Water + UDP-3-O-(3-hydroxytetradecanoyl)-N-acetylglucosamine -> Acetate + UDP-3-O-(3-hydroxytetradecanoyl)-D-glucosamine  (cytoplasm)
   MetaNetX MNXR56025

27. UDP-3-O-(3-hydroxymyristoyl)glucosamine acyltransferase, EC 2.3.1.191
   (R)-3-Hydroxytetradecanoyl-[acyl-carrier protein] + UDP-3-O-(3-hydroxytetradecanoyl)-D-glucosamine -> acyl carrier protein + proton + UDP-2,3-bis(3-hydroxytetradecanoyl)glucosamine  (cytoplasm)
   Genes: 537011.5.peg.3554 or 537011.5.peg.55
   MetaNetX MNXR38093

28. Lipid A disaccaride synthase, EC 2.4.1.182
   2,3-Bis(3-hydroxytetradecanoyl)-beta-D-glucosaminyl 1-phosphate + UDP-2,3-bis(3-hydroxytetradecanoyl)glucosamine -> proton + Lipid A Disaccharide + UDP  (cytoplasm)
   Genes: 537011.5.peg.1555 or 537011.5.peg.3479
   MetaNetX MNXR55674

29. Tetraacyldisaccharide 4kinase, EC 2.7.1.130
   ATP + Lipid A Disaccharide -> ADP + proton + 2,3,23-Tetrakis(beta-hydroxymyristoyl)-D-glucosaminyl-1,6-beta-D-glucosamine 1,4-bisphosphate  (cytoplasm)
   Genes: 537011.5.peg.2719 or 537011.5.peg.430
   MetaNetX MNXR5010

30. UDP-sugar hydrolase, EC 3.6.1.45
   Water + UDP-2,3-bis(3-hydroxytetradecanoyl)glucosamine -> 2 proton + 2,3-Bis(3-hydroxytetradecanoyl)-beta-D-glucosaminyl 1-phosphate + UMP  (cytoplasm)
   Genes: 537011.5.peg.2229 and 537011.5.peg.3831
   MetaNetX MNXR5314